Protein lipoylation via endogenous pathway in Candidatus Protofrankia californiensis

Class: Protein modification. Proteins placed by automatic annotation (unreviewed entries).

Sub-pathway: protein N(6)-(lipoyl)lysine from octanoyl-[acyl-carrier-protein]
Step 2 of 2: lipoyl synthase (EC 2.8.1.8). Genes: lipA (FDG2_4814, A0A1C3P8M1)
  [[Fe-S] cluster scaffold protein carrying a second [4Fe-4S](2+) cluster] + N(6)-octanoyl-L-lysyl-[protein] + 2 oxidized [2Fe-2S]-[ferredoxin] + 2 S-adenosyl-L-methionine + 4 H(+) = [[Fe-S] cluster scaffold protein] + N(6)-[(R)-dihydrolipoyl]-L-lysyl-[protein] + 4 Fe(3+) + 2 hydrogen sulfide + 2 5'-deoxyadenosine + 2 L-methionine + 2 reduced [2Fe-2S]-[ferredoxin] [RHEA:16585]
